Fatty acid degradation - Anopheles maculipalpis
KEGG pathway amap00071
Organism: Anopheles maculipalpis (Eukaryotes > Animals > Insects > Diptera)
Derived from the reference map by orthology, which does not show that the pathway is active here.
Only part of this genome's gene assignments is listed here.
Class: Metabolism > Lipid metabolism

beta-Oxidation (module M00087, complete in this genome)
1. Palmitoyl-CoA => trans-Hexadec-2-enoyl-CoA. Palmitoyl-CoA + FAD <=> trans-Hexadec-2-enoyl-CoA + FADH2 (R01279, EC 1.3.3.6, 1.3.8.7, 1.3.8.9). Catalysed by acyl-CoA oxidase: 126555988, 126556504, Acox3 (126564136), 126564226, 126567954; acyl-CoA dehydrogenase: Mcad (126562333); very long chain acyl-CoA dehydrogenase: 126564314, 126564318, 126564325, 126564346.
2. trans-Hexadec-2-enoyl-CoA <=> (S)-3-Hydroxyhexadecanoyl-CoA. (S)-3-Hydroxyhexadecanoyl-CoA <=> trans-Hexadec-2-enoyl-CoA + H2O (R04738, EC 4.2.1.17). Catalysed by enoyl-CoA hydratase: Echs1 (126556240); enoyl-CoA hydratase / long-chain 3-hydroxyacyl-CoA dehydrogenase: Mtpalpha (126564157).
3. (S)-3-Hydroxyhexadecanoyl-CoA <=> 3-Oxopalmitoyl-CoA. (S)-3-Hydroxyhexadecanoyl-CoA + NAD+ <=> 3-Oxopalmitoyl-CoA + NADH + H+ (R04737, EC 1.1.1.211, 1.1.1.35). Catalysed by 3-hydroxyacyl-CoA dehydrogenase: 126568388, 126568398; enoyl-CoA hydratase / long-chain 3-hydroxyacyl-CoA dehydrogenase: Mtpalpha.
4. 3-Oxopalmitoyl-CoA <=> Tetradecanoyl-CoA + Acetyl-CoA. Tetradecanoyl-CoA + Acetyl-CoA <=> CoA + 3-Oxopalmitoyl-CoA (R03991, EC 2.3.1.16). Catalysed by acetyl-CoA acyltransferase 2: yip2 (126562402); acetyl-CoA acyltransferase: Mtpbeta (126556092).
5. Tetradecanoyl-CoA => trans-Tetradec-2-enoyl-CoA. Tetradecanoyl-CoA + FAD <=> trans-Tetradec-2-enoyl-CoA + FADH2 (R03990, EC 1.3.3.6, 1.3.8.7, 1.3.8.9). Catalysed by acyl-CoA oxidase: 126555988, 126556504, Acox3, 126564226, 126567954; acyl-CoA dehydrogenase: Mcad; very long chain acyl-CoA dehydrogenase: 126564314, 126564318, 126564325, 126564346.
6. trans-Tetradec-2-enoyl-CoA <=> (S)-3-Hydroxytetradecanoyl-CoA. (S)-3-Hydroxytetradecanoyl-CoA <=> trans-Tetradec-2-enoyl-CoA + H2O (R04740, EC 4.2.1.17). Catalysed by enoyl-CoA hydratase: Echs1; enoyl-CoA hydratase / long-chain 3-hydroxyacyl-CoA dehydrogenase: Mtpalpha.
7. (S)-3-Hydroxytetradecanoyl-CoA <=> 3-Oxotetradecanoyl-CoA. (S)-3-Hydroxytetradecanoyl-CoA + NAD+ <=> 3-Oxotetradecanoyl-CoA + NADH (R04739, EC 1.1.1.211, 1.1.1.35). Catalysed by 3-hydroxyacyl-CoA dehydrogenase: 126568388, 126568398; enoyl-CoA hydratase / long-chain 3-hydroxyacyl-CoA dehydrogenase: Mtpalpha.
8. 3-Oxotetradecanoyl-CoA <=> Lauroyl-CoA + Acetyl-CoA. Lauroyl-CoA + Acetyl-CoA <=> CoA + 3-Oxotetradecanoyl-CoA (R03858, EC 2.3.1.16). Catalysed by acetyl-CoA acyltransferase 2: yip2; acetyl-CoA acyltransferase: Mtpbeta.
9. Lauroyl-CoA => 2-trans-Dodecenoyl-CoA. Lauroyl-CoA + FAD <=> 2-trans-Dodecenoyl-CoA + FADH2 (R03857, EC 1.3.3.6, 1.3.8.7). Catalysed by acyl-CoA oxidase: 126555988, 126556504, Acox3, 126564226, 126567954; acyl-CoA dehydrogenase: Mcad.
10. 2-trans-Dodecenoyl-CoA <=> (S)-3-Hydroxydodecanoyl-CoA. (S)-3-Hydroxydodecanoyl-CoA <=> 2-trans-Dodecenoyl-CoA + H2O (R04170, EC 4.2.1.17). Catalysed by enoyl-CoA hydratase: Echs1; enoyl-CoA hydratase / long-chain 3-hydroxyacyl-CoA dehydrogenase: Mtpalpha.
11. (S)-3-Hydroxydodecanoyl-CoA <=> 3-Oxododecanoyl-CoA. (S)-3-Hydroxydodecanoyl-CoA + NAD+ <=> 3-Oxododecanoyl-CoA + NADH + H+ (R04741, EC 1.1.1.211, 1.1.1.35). Catalysed by 3-hydroxyacyl-CoA dehydrogenase: 126568388, 126568398; enoyl-CoA hydratase / long-chain 3-hydroxyacyl-CoA dehydrogenase: Mtpalpha.
12. 3-Oxododecanoyl-CoA <=> Decanoyl-CoA + Acetyl-CoA. Decanoyl-CoA + Acetyl-CoA <=> CoA + 3-Oxododecanoyl-CoA (R04742, EC 2.3.1.16). Catalysed by acetyl-CoA acyltransferase 2: yip2; acetyl-CoA acyltransferase: Mtpbeta.
13. Decanoyl-CoA => trans-Dec-2-enoyl-CoA. Decanoyl-CoA + FAD <=> trans-Dec-2-enoyl-CoA + FADH2 (R04754, EC 1.3.3.6, 1.3.8.7). Catalysed by acyl-CoA oxidase: 126555988, 126556504, Acox3, 126564226, 126567954; acyl-CoA dehydrogenase: Mcad.
14. trans-Dec-2-enoyl-CoA <=> (S)-Hydroxydecanoyl-CoA. (S)-Hydroxydecanoyl-CoA <=> trans-Dec-2-enoyl-CoA + H2O (R04744, EC 4.2.1.17). Catalysed by enoyl-CoA hydratase: Echs1; enoyl-CoA hydratase / long-chain 3-hydroxyacyl-CoA dehydrogenase: Mtpalpha.
15. (S)-Hydroxydecanoyl-CoA <=> 3-Oxodecanoyl-CoA. (S)-Hydroxydecanoyl-CoA + NAD+ <=> 3-Oxodecanoyl-CoA + NADH + H+ (R04743, EC 1.1.1.211, 1.1.1.35). Catalysed by 3-hydroxyacyl-CoA dehydrogenase: 126568388, 126568398; enoyl-CoA hydratase / long-chain 3-hydroxyacyl-CoA dehydrogenase: Mtpalpha.
16. 3-Oxodecanoyl-CoA <=> Octanoyl-CoA + Acetyl-CoA. Octanoyl-CoA + Acetyl-CoA <=> CoA + 3-Oxodecanoyl-CoA (R03778, EC 2.3.1.16). Catalysed by acetyl-CoA acyltransferase 2: yip2; acetyl-CoA acyltransferase: Mtpbeta.
17. Octanoyl-CoA => trans-Oct-2-enoyl-CoA. Octanoyl-CoA + FAD <=> trans-Oct-2-enoyl-CoA + FADH2 (R03777, EC 1.3.3.6, 1.3.8.7). Catalysed by acyl-CoA oxidase: 126555988, 126556504, Acox3, 126564226, 126567954; acyl-CoA dehydrogenase: Mcad.
18. trans-Oct-2-enoyl-CoA <=> (S)-3-Hydroxyoctanoyl-CoA. (S)-3-Hydroxyoctanoyl-CoA <=> trans-Oct-2-enoyl-CoA + H2O (R04746, EC 4.2.1.17). Catalysed by enoyl-CoA hydratase: Echs1; enoyl-CoA hydratase / long-chain 3-hydroxyacyl-CoA dehydrogenase: Mtpalpha.
19. (S)-3-Hydroxyoctanoyl-CoA <=> 3-Oxooctanoyl-CoA. (S)-3-Hydroxyoctanoyl-CoA + NAD+ <=> 3-Oxooctanoyl-CoA + NADH + H+ (R04745, EC 1.1.1.211, 1.1.1.35). Catalysed by 3-hydroxyacyl-CoA dehydrogenase: 126568388, 126568398; enoyl-CoA hydratase / long-chain 3-hydroxyacyl-CoA dehydrogenase: Mtpalpha.
20. 3-Oxooctanoyl-CoA <=> Hexanoyl-CoA + Acetyl-CoA. Hexanoyl-CoA + Acetyl-CoA <=> CoA + 3-Oxooctanoyl-CoA (R04747, EC 2.3.1.16). Catalysed by acetyl-CoA acyltransferase 2: yip2; acetyl-CoA acyltransferase: Mtpbeta.
21. Hexanoyl-CoA => trans-Hex-2-enoyl-CoA. Hexanoyl-CoA + FAD <=> trans-Hex-2-enoyl-CoA + FADH2 (R04751, EC 1.3.3.6, 1.3.8.1, 1.3.8.5, 1.3.8.7). Catalysed by acyl-CoA oxidase: 126555988, 126556504, Acox3, 126564226, 126567954; butyryl-CoA dehydrogenase: Arc42 (126558347), 126564788; acyl-CoA dehydrogenase: Mcad; short-chain 2-methylacyl-CoA dehydrogenase: 126564754.
22. trans-Hex-2-enoyl-CoA <=> (S)-Hydroxyhexanoyl-CoA. (S)-Hydroxyhexanoyl-CoA <=> trans-Hex-2-enoyl-CoA + H2O (R04749, EC 4.2.1.17). Catalysed by enoyl-CoA hydratase: Echs1; enoyl-CoA hydratase / long-chain 3-hydroxyacyl-CoA dehydrogenase: Mtpalpha.
23. (S)-Hydroxyhexanoyl-CoA <=> 3-Oxohexanoyl-CoA. (S)-Hydroxyhexanoyl-CoA + NAD+ <=> 3-Oxohexanoyl-CoA + NADH + H+ (R04748, EC 1.1.1.211, 1.1.1.35). Catalysed by 3-hydroxyacyl-CoA dehydrogenase: 126568388, 126568398; enoyl-CoA hydratase / long-chain 3-hydroxyacyl-CoA dehydrogenase: Mtpalpha.
24. 3-Oxohexanoyl-CoA <=> Butanoyl-CoA + Acetyl-CoA. Acetyl-CoA + Butanoyl-CoA <=> CoA + 3-Oxohexanoyl-CoA (R01177, EC 2.3.1.16, 2.3.1.9). Catalysed by acetyl-CoA C-acetyltransferase: Acat2 (126558235), Acat1 (126567451); acetyl-CoA acyltransferase 2: yip2; acetyl-CoA acyltransferase: Mtpbeta.
25. Butanoyl-CoA => Crotonoyl-CoA. Butanoyl-CoA + FAD <=> FADH2 + Crotonoyl-CoA (R01175, EC 1.3.3.6, 1.3.8.1, 1.3.8.7). Catalysed by acyl-CoA oxidase: 126555988, 126556504, Acox3, 126564226, 126567954; butyryl-CoA dehydrogenase: Arc42, 126564788; acyl-CoA dehydrogenase: Mcad; short-chain 2-methylacyl-CoA dehydrogenase: 126564754.
26. Crotonoyl-CoA <=> (S)-3-Hydroxybutanoyl-CoA. (S)-3-Hydroxybutanoyl-CoA <=> Crotonoyl-CoA + H2O (R03026, EC 4.2.1.17). Catalysed by enoyl-CoA hydratase: Echs1; enoyl-CoA hydratase / long-chain 3-hydroxyacyl-CoA dehydrogenase: Mtpalpha.
27. (S)-3-Hydroxybutanoyl-CoA <=> Acetoacetyl-CoA. (S)-3-Hydroxybutanoyl-CoA + NAD+ <=> Acetoacetyl-CoA + NADH + H+ (R01975, EC 1.1.1.35). Catalysed by 3-hydroxyacyl-CoA dehydrogenase: 126568388, 126568398.
28. Acetoacetyl-CoA <=> Acetyl-CoA. 2 Acetyl-CoA <=> CoA + Acetoacetyl-CoA (R00238, EC 2.3.1.16, 2.3.1.9). Catalysed by acetyl-CoA C-acetyltransferase: Acat2, Acat1; acetyl-CoA acyltransferase 2: yip2; acetyl-CoA acyltransferase: Mtpbeta.

Further reactions
  Hexadecanoic acid <=> Palmitoyl-CoA. ATP + Hexadecanoic acid + CoA <=> AMP + Palmitoyl-CoA + Diphosphate (R01280, EC 6.2.1.3). Catalysed by long-chain-fatty-acid---CoA ligase: Acsl (126557247), 126567944; long-chain-fatty-acid---CoA ligase: bgm (126564257).
  L-Palmitoylcarnitine => Palmitoyl-CoA. Palmitoyl-CoA + L-Carnitine <=> CoA + L-Palmitoylcarnitine (R01923, EC 2.3.1.21). Catalysed by carnitine O-palmitoyltransferase 1, liver isoform: whd (126564139); carnitine O-palmitoyltransferase 2: CPT2 (126564268).
  Glutaryl-CoA => Crotonoyl-CoA. Glutaryl-CoA + FAD <=> FADH2 + Crotonoyl-CoA + CO2 (R02487, EC 1.3.8.6). Catalysed by glutaryl-CoA dehydrogenase: 126564729.
  cis,cis-3,6-Dodecadienoyl-CoA <=> trans,cis-Lauro-2,6-dienoyl-CoA (R04756, EC 5.3.3.8). Catalysed by Delta3-Delta2-enoyl-CoA isomerase: 126565182; Delta3-Delta2-enoyl-CoA isomerase: Dci (126562822).
  Primary alcohol <=> Aldehyde. Primary alcohol + NAD+ <=> Aldehyde + NADH + H+ (R00623, EC 1.1.1.1). Catalysed by S-(hydroxymethyl)glutathione dehydrogenase / alcohol dehydrogenase: Fdh (126556162).
  Aldehyde <=> Fatty acid. Aldehyde + NAD+ + H2O <=> Fatty acid + NADH + H+ (R00631, EC 1.2.1.3). Catalysed by aldehyde dehydrogenase (NAD+): Aldh (126557768), 126557866, 126565151; aldehyde dehydrogenase family 7 member A1: Aldh7A1 (126557019).

Modules complete in this genome
  beta-Oxidation, acyl-CoA synthesis (M00086)
  beta-Oxidation (M00087)
